Organism: Aquaticitalea lipolytica. Proteins placed by automatic annotation (unreviewed entries).

Sub-pathway: pyridoxal 5'-phosphate from pyridoxine 5'-phosphate
Step 1 of 1: pyridoxal 5'-phosphate synthase (EC 1.4.3.5). Genes: pdxH (GCM10011531_00040, A0A8J2TJI2)
  pyridoxine 5'-phosphate + O2 = pyridoxal 5'-phosphate + H2O2 [RHEA:15149]
  pyridoxamine 5'-phosphate + O2 + H2O = pyridoxal 5'-phosphate + H2O2 + NH4(+) [RHEA:15817]

Pathway: pyridoxal 5'-phosphate salvage (cofactor metabolism) in Aquaticitalea lipolytica.
